Tetrahydrofolate biosynthesis in Botrytis hyacinthi

Class: Cofactor biosynthesis. Proteins placed by automatic annotation (unreviewed entries).

Sub-pathway: 4-aminobenzoate from chorismate
Step 1 of 2: aminodeoxychorismate synthase (EC 2.6.1.85). Genes: BHYA_0116g00190 (A0A4Z1GMU4)
  chorismate + L-glutamine = 4-amino-4-deoxychorismate + L-glutamate [RHEA:11672]

Sub-pathway: 7,8-dihydrofolate from 2-amino-4-hydroxy-6-hydroxymethyl-7,8-dihydropteridine diphosphate and 4-aminobenzoate
Step 1 of 2: dihydropteroate synthase (EC 2.5.1.15); 2-amino-4-hydroxy-6-hydroxymethyldihydropteridine diphosphokinase (EC 2.7.6.3); dihydroneopterin aldolase (EC 4.1.2.25). Genes: BHYA_0220g00150 (A0A4Z1GEW5)
  (7,8-dihydropterin-6-yl)methyl diphosphate + 4-aminobenzoate = 7,8-dihydropteroate + diphosphate [RHEA:19949]
  6-hydroxymethyl-7,8-dihydropterin + ATP = (7,8-dihydropterin-6-yl)methyl diphosphate + AMP + H(+) [RHEA:11412]
  7,8-dihydroneopterin = 6-hydroxymethyl-7,8-dihydropterin + glycolaldehyde [RHEA:10540]
